Lysine biosynthesis in Candidatus Amoebophilus asiaticus 5a2
Subsystem of KBase model GCF_000020565.1, a genome-scale metabolic model of Candidatus Amoebophilus asiaticus 5a2. It holds 7 reactions and 3 genes.
The model file names no subsystems; reactions are grouped by the subsystem or pathway that their identifiers have in BiGG, VMH, KEGG or MetaCyc, so a group may be only a fragment of its pathway.

- LL-2,6-Diaminopimelate <=> meso-2,6-Diaminopimelate in the cytosol. LL-2,6-Diaminoheptanedioate 2-epimerase (EC 5.1.1.7), encoded by AASI_RS04135.
- ATP + meso-2,6-Diaminopimelate + UDP-N-acetylmuramoyl-L-alanyl-D-glutamate => ADP + Phosphate + H+ + UDP-N-acetylmuramoyl-L-alanyl-D-gamma-glutamyl-meso-2-6-diaminopimelate in the cytosol. UDP-N-acetylmuramoyl-L-alanyl-D-glutamate:(L)-meso-2,6-diaminoheptanedioate gamma-ligase (ADP-forming) (EC 6.3.2.13), encoded by AASI_RS03040.
- ATP + Ala-Ala + UDP-N-acetylmuramoyl-L-alanyl-D-gamma-glutamyl-meso-2-6-diaminopimelate => ADP + Phosphate + H+ + UDP-N-acetylmuramoyl-L-alanyl-D-glutamyl-6-carboxy-L-lysyl-D-alanyl- D-alanine in the cytosol. UDP-N-acetylmuramoyl-L-alanyl-D-glutamyl-meso-2,6-diaminoheptanedioate:D-alanyl-D-alanine ligase(ADP-forming) (EC 6.3.2.10, 6.3.2.15), no gene assigned.
- H+ + meso-2,6-Diaminopimelate => CO2 + L-Lysine in the cytosol. meso-2,6-diaminoheptanedioate carboxy-lyase (L-lysine-forming) (EC 4.1.1.20), no gene assigned.
- L-2-Amino-6-oxopimelate => H2O + H+ + tetrahydrodipicolinate in the cytosol. rxn03012 (EC 3.5.99.-), no gene assigned.
- CoA + N-Succinyl-L-2-amino-6-oxopimelate => H2O + Succinyl-CoA + tetrahydrodipicolinate in the cytosol. Succinyl-CoA:2,3,4,5-tetrahydropyridine-2,6-dicarboxylate N-succinyltransferase (EC 2.3.1.117), encoded by AASI_RS05295.
- NADPH + H+ + Dihydrodipicolinate => NADP + tetrahydrodipicolinate in the cytosol. 2,3,4,5-Tetrahydrodipicolinate:NADP+ oxidoreductase (EC 1.3.1.26), no gene assigned.

Genes: AASI_RS04135, AASI_RS03040, AASI_RS05295